# AA39G00465 targets

Organism: Aethionema arabicum
Source: PlantRegMap
Method: promoter motif matches that lie in conserved elements or pass the FunTFBS conservation filter

Targets with a functional binding site (FunTFBS) (64):
AA32G00441, AA96G00068, AA39G00204, AA32G01108, AA53G01398, AA5G00227, AA40G00606, AA12G00083, AA12G00142, AA40G00049, AA10G00309, AA39G00549, AA3G00159, AA15G00202, AA328G00001, AA32G00792, AA2G00075, AA38G00049, AA8G00126, AA87G00239, AA39G00299, AA27G00214, AA7G00083, AA26G00488, AA1098G00002,
AA32G01177, AA40G00559, AA26G00783, AA26G00039, AA9G00128, AA9G00132, AA10G00235, AA208G00008, AA32G00117, AA39G00346, AA19G00473, AA26G00026, AA32G00443, AA1G00008, AA57G00127, AA169G00004, AA13G00072, AA6G00213, AA26G00153, AA40G00408, AA10G00222, AA112G00012, AA19G00102, AA39G00050, AA44G00326,
AA19G00334, AA9G00129, AA17G00044, AA79G00020, AA10G00439, AA131G00005, AA10G00474, AA16G00026, AA54G00241, AA33G00147, AA44G00441, AA53G00292, AA32G00467, AA53G00222

Targets with a motif in a conserved element (188):
AA44G00136, AA120G00005, AA20G00021, AA31G00275, AA6G00343, AA61G00596, AA57G00393, AA40G00585, AA123G00030, AA412G00001, AA26G00689, AA61G00249, AA15G00227, AA25G00132, AA99G00003, AA11G00102, AA13G00050, AA4G00036, AA15G00226, AA31G00175, AA33G00329, AA198G00013, AA26G00465, AA19G00317, AA30G00292,
AA53G00947, AA32G00952, AA53G01337, AA39G00185, AA21G00473, AA32G00483, AA33G00236, AA75G00009, AA53G00951, AA25G00068, AA116G00006, AA23G00029, AA19G00316, AA15G00093, AA27G00001, AA26G00725, AA15G00116, AA39G00465, AA15G00221, AA26G00183, AA12G00011, AA5G00101, AA26G00387, AA123G00033, AA40G00009,
AA166G00006, AA46G00061, AA44G00611, AA53G01054, AA53G00632, AA33G00076, AA7G00116, AA13G00042, AA15G00118, AA53G00660, AA123G00035, AA25G00067, AA25G00018, AA31G00690, AA13G00030, AA19G00361, AA39G00271, AA29G00291, AA15G00220, AA172G00004, AA21G00428, AA53G00946, AA102G00023, AA31G00403, AA36G00030,
AA42G00053, AA15G00231, AA102G00284, AA4G00168, AA46G00010, AA9G00001, AA4G00246, AA93G00286, AA65G00291, AA215G00006, AA9G00205, AA57G00062, AA61G00526, AA44G00575, AA15G00222, AA71G00021, AA39G00314, AA150G00002, AA21G00481, AA87G00097, AA15G00225, AA19G00336, AA46G00184, AA32G00986, AA26G00059,
AA53G00554, AA57G00244, AA38G00008, AA32G01095, AA26G00388, AA212G00001, AA8G00312, AA61G00185, AA93G00267, AA45G00005, AA54G00196, AA60G00050, AA44G00670, AA53G00661, AA65G00113, AA30G00299, AA343G00007, AA467G00001, AA33G00079, AA29G00321, AA30G00317, AA123G00031, AA3165G00003, AA70G00013, AA198G00015,
AA31G00361, AA103G00017, AA42G00036, AA21G00072, AA50G00041, AA23G00077, AA54G00430, AA62G00059, AA123G00032, AA26G00234, AA8G00296, AA18G00084, AA911G00001, AA27G00206, AA10G00104, AA211G00003, AA57G00243, AA5G00173, AA15G00223, AA40G00320, AA40G00441, AA12G00082, AA33G00098, AA61G00515, AA54G00197,
AA120G00011, AA21G00533, AA32G00281, AA163G00003, AA15G00228, AA53G00948, AA15G00229, AA7G00114, AA90G00050, AA81G00011, AA39G00550, AA310G00004, AA55G00037, AA39G00687, AA25G00070, AA39G00030, AA13G00131, AA90G00060, AA10G00240, AA4G00269, AA123G00056, AA87G00166, AA32G00492, AA9G00002, AA32G00788,
AA26G00294, AA361G00005, AA53G00457, AA103G00009, AA53G00950, AA53G00949, AA15G00224, AA97G00032, AA54G00214, AA15G00230, AA40G00286, AA19G00214, AA7G00132
